Organism: Catellatospora IY07-71, genome GCF_018326265.1 (Actinomycetota); 7 of 8 orthologous groups of one pathway present.

- UbiE, Ubiquinone/menaquinone biosynthesis C-methylase UbiE/MenG (COG2226): CS0771_RS05245 (WP_212840018.1, 245 aa), CS0771_RS08180 (WP_212840455.1, 231 aa), CS0771_RS09315 (WP_212840626.1, 284 aa), CS0771_RS09415 (WP_212840644.1, 243 aa), CS0771_RS13185 (WP_212841231.1, 272 aa), CS0771_RS19555 (WP_212842322.1, 265 aa), CS0771_RS19720 (WP_212842350.1, 250 aa), CS0771_RS21725 (WP_212842704.1, 242 aa), CS0771_RS22300 (WP_212842807.1, 279 aa), CS0771_RS24315 (WP_212843160.1, 246 aa), CS0771_RS24335 (WP_212843164.1, 217 aa), CS0771_RS25435 (WP_212843347.1, 286 aa), CS0771_RS25990 (WP_212843436.1, 221 aa), CS0771_RS27775 (WP_244871073.1, 284 aa), CS0771_RS28435 (WP_212843862.1, 201 aa), CS0771_RS30930 (WP_212844287.1, 271 aa), CS0771_RS30950 (WP_212844291.1, 361 aa), CS0771_RS31745 (WP_212844432.1, 157 aa), CS0771_RS33440 (WP_212844718.1, 264 aa), CS0771_RS34120 (WP_212844831.1, 276 aa), CS0771_RS35325 (WP_212845040.1, 216 aa), CS0771_RS35980 (WP_212846238.1, 264 aa), CS0771_RS38015 (WP_244871272.1, 248 aa), CS0771_RS38030 (WP_212845449.1, 303 aa), CS0771_RS38050 (WP_212845453.1, 258 aa)
- CypX, Cytochrome P450 (COG2124; EC 1.14.14.46): CS0771_RS09080 (WP_212840590.1, 444 aa), CS0771_RS12990 (WP_212841199.1, 383 aa), CS0771_RS13005 (WP_244870761.1, 406 aa), CS0771_RS13285 (WP_244871350.1, 394 aa), CS0771_RS13790 (WP_212841334.1, 411 aa), CS0771_RS16090 (WP_212841740.1, 400 aa), CS0771_RS20035 (WP_244870905.1, 387 aa), CS0771_RS23005 (WP_212842929.1, 424 aa), CS0771_RS23065 (WP_212842941.1, 1072 aa), CS0771_RS24215 (WP_212843141.1, 404 aa), CS0771_RS24700 (WP_212843228.1, 424 aa), CS0771_RS24865 (WP_212843252.1, 399 aa), CS0771_RS27220 (WP_212843653.1, 410 aa), CS0771_RS27610 (WP_212843717.1, 397 aa), CS0771_RS28600 (WP_212843886.1, 404 aa), CS0771_RS28740 (WP_212843911.1, 468 aa), CS0771_RS30380 (WP_212844195.1, 411 aa), CS0771_RS31900 (WP_244871150.1, 403 aa), CS0771_RS32550 (WP_212844573.1, 225 aa), CS0771_RS33650 (WP_212844756.1, 408 aa), CS0771_RS34895 (WP_212844969.1, 378 aa), CS0771_RS35085 (WP_212845002.1, 402 aa), CS0771_RS36955 (WP_212846269.1, 393 aa), CS0771_RS38170 (WP_212845473.1, 393 aa), CS0771_RS38330 (WP_212845496.1, 408 aa)
- BioF, 7-keto-8-aminopelargonate synthetase (COG0156; EC 2.3.1.47): CS0771_RS13270 (WP_212841244.1, 378 aa), CS0771_RS37780 (WP_244871267.1, 419 aa)
- BioA, Adenosylmethionine-8-amino-7-oxononanoate aminotransferase (COG0161; EC 2.6.1.62): CS0771_RS02290 (WP_212839571.1, 448 aa), CS0771_RS18545 (WP_212842159.1, 424 aa)
- BioD, Dethiobiotin synthetase (COG0132; EC 6.3.3.3): CS0771_RS13275 (WP_212845818.1, 237 aa)
- BioB, Biotin synthase (COG0502; EC 2.8.1.6): CS0771_RS13265 (WP_212841243.1, 335 aa)
- BirA2, Biotin-protein ligase (COG0340; EC 6.3.4.15): CS0771_RS09575 (WP_212840667.1, 264 aa)
Not found in this genome: BioW (COG1424)

Pathway or system: Biotin biosynthesis.
